Organism: Arabis alpina
Source: PlantRegMap
Method: promoter scan with the factor's binding motif, no further support

Genes with the motif in their promoter (664):
AALP_AA1G002400, AALP_AA1G009700, AALP_AA1G011000, AALP_AA1G011100, AALP_AA1G026900, AALP_AA1G038400, AALP_AA1G044300, AALP_AA1G053300, AALP_AA1G055900, AALP_AA1G058000, AALP_AA1G061200, AALP_AA1G067500, AALP_AA1G071100, AALP_AA1G072800, AALP_AA1G073500, AALP_AA1G085800, AALP_AA1G087900, AALP_AA1G090200, AALP_AA1G091900, AALP_AA1G093100, AALP_AA1G093400, AALP_AA1G105300, AALP_AA1G106400, AALP_AA1G123200, AALP_AA1G123700,
AALP_AA1G123800, AALP_AA1G128000, AALP_AA1G135500, AALP_AA1G139300, AALP_AA1G139400, AALP_AA1G144200, AALP_AA1G150200, AALP_AA1G159500, AALP_AA1G160700, AALP_AA1G165800, AALP_AA1G180300, AALP_AA1G180400, AALP_AA1G189900, AALP_AA1G192600, AALP_AA1G193500, AALP_AA1G193600, AALP_AA1G196000, AALP_AA1G209200, AALP_AA1G210200, AALP_AA1G211000, AALP_AA1G214100, AALP_AA1G214300, AALP_AA1G217200, AALP_AA1G225100, AALP_AA1G226800,
AALP_AA1G239800, AALP_AA1G242500, AALP_AA1G251100, AALP_AA1G284700, AALP_AA1G287200, AALP_AA1G293700, AALP_AA1G298800, AALP_AA1G304400, AALP_AA1G307200, AALP_AA1G315100, AALP_AA1G318800, AALP_AA1G323700, AALP_AA1G328700, AALP_AA1G335500, AALP_AA1G337400, AALP_AA1G342800, AALP_AA2G000100, AALP_AA2G003800, AALP_AA2G019700, AALP_AA2G025100, AALP_AA2G030400, AALP_AA2G033300, AALP_AA2G035600, AALP_AA2G035900, AALP_AA2G039800,
AALP_AA2G040700, AALP_AA2G040800, AALP_AA2G045000, AALP_AA2G047000, AALP_AA2G047700, AALP_AA2G050500, AALP_AA2G052300, AALP_AA2G057400, AALP_AA2G058100, AALP_AA2G061000, AALP_AA2G062500, AALP_AA2G062600, AALP_AA2G064200, AALP_AA2G065700, AALP_AA2G071900, AALP_AA2G072500, AALP_AA2G073000, AALP_AA2G078600, AALP_AA2G086300, AALP_AA2G087700, AALP_AA2G090900, AALP_AA2G094200, AALP_AA2G102900, AALP_AA2G103100, AALP_AA2G105100,
AALP_AA2G105400, AALP_AA2G109300, AALP_AA2G110700, AALP_AA2G112900, AALP_AA2G113800, AALP_AA2G120100, AALP_AA2G127600, AALP_AA2G128400, AALP_AA2G145700, AALP_AA2G168700, AALP_AA2G176400, AALP_AA2G181600, AALP_AA2G182900, AALP_AA2G184200, AALP_AA2G204300, AALP_AA2G218600, AALP_AA2G219100, AALP_AA2G225400, AALP_AA2G225500, AALP_AA2G225600, AALP_AA2G235700, AALP_AA2G242100, AALP_AA2G242200, AALP_AA2G247900, AALP_AA3G003300,
AALP_AA3G003500, AALP_AA3G029700, AALP_AA3G031200, AALP_AA3G037300, AALP_AA3G059000, AALP_AA3G060500, AALP_AA3G068000, AALP_AA3G070200, AALP_AA3G080300, AALP_AA3G087300, AALP_AA3G098000, AALP_AA3G102700, AALP_AA3G104000, AALP_AA3G104100, AALP_AA3G104700, AALP_AA3G106100, AALP_AA3G129200, AALP_AA3G147200, AALP_AA3G147500, AALP_AA3G152200, AALP_AA3G153100, AALP_AA3G157000, AALP_AA3G160600, AALP_AA3G164300, AALP_AA3G165000,
AALP_AA3G173900, AALP_AA3G192000, AALP_AA3G204500, AALP_AA3G205100, AALP_AA3G206300, AALP_AA3G210700, AALP_AA3G218800, AALP_AA3G218900, AALP_AA3G226900, AALP_AA3G229400, AALP_AA3G230600, AALP_AA3G231100, AALP_AA3G237000, AALP_AA3G237800, AALP_AA3G240100, AALP_AA3G262100, AALP_AA3G266300, AALP_AA3G276600, AALP_AA3G281500, AALP_AA3G282600, AALP_AA3G283200, AALP_AA3G286900, AALP_AA3G289600, AALP_AA3G290900, AALP_AA3G291000,
AALP_AA3G291900, AALP_AA3G292600, AALP_AA3G293600, AALP_AA3G293800, AALP_AA3G297300, AALP_AA3G305100, AALP_AA3G307400, AALP_AA3G313100, AALP_AA3G314100, AALP_AA3G318500, AALP_AA3G320100, AALP_AA3G322700, AALP_AA3G343300, AALP_AA3G344200, AALP_AA3G352700, AALP_AA3G355200, AALP_AA3G355300, AALP_AA3G361200, AALP_AA3G363400, AALP_AA3G367300, AALP_AA3G373200, AALP_AA4G001500, AALP_AA4G007100, AALP_AA4G015400, AALP_AA4G018300,
AALP_AA4G023800, AALP_AA4G030400, AALP_AA4G047100, AALP_AA4G052200, AALP_AA4G064000, AALP_AA4G073800, AALP_AA4G074600, AALP_AA4G076100, AALP_AA4G081200, AALP_AA4G083400, AALP_AA4G085700, AALP_AA4G089900, AALP_AA4G093200, AALP_AA4G095200, AALP_AA4G101100, AALP_AA4G108500, AALP_AA4G108800, AALP_AA4G124600, AALP_AA4G135700, AALP_AA4G151100, AALP_AA4G151900, AALP_AA4G159000, AALP_AA4G163700, AALP_AA4G165400, AALP_AA4G167100,
AALP_AA4G173400, AALP_AA4G182500, AALP_AA4G186600, AALP_AA4G189800, AALP_AA4G192900, AALP_AA4G193000, AALP_AA4G206500, AALP_AA4G207900, AALP_AA4G209000, AALP_AA4G223000, AALP_AA4G249500, AALP_AA4G251500, AALP_AA4G261100, AALP_AA4G270700, AALP_AA5G004000, AALP_AA5G005600, AALP_AA5G008500, AALP_AA5G011000, AALP_AA5G012800, AALP_AA5G019800, AALP_AA5G030000, AALP_AA5G035600, AALP_AA5G049900, AALP_AA5G054600, AALP_AA5G057500,
AALP_AA5G065500, AALP_AA5G067000, AALP_AA5G071300, AALP_AA5G076700, AALP_AA5G082000, AALP_AA5G090300, AALP_AA5G099000, AALP_AA5G100300, AALP_AA5G101800, AALP_AA5G106200, AALP_AA5G110200, AALP_AA5G111300, AALP_AA5G115400, AALP_AA5G116000, AALP_AA5G118100, AALP_AA5G124100, AALP_AA5G130000, AALP_AA5G133400, AALP_AA5G136300, AALP_AA5G139700, AALP_AA5G156200, AALP_AA5G157900, AALP_AA5G164000, AALP_AA5G168100, AALP_AA5G168800,
AALP_AA5G168900, AALP_AA5G181900, AALP_AA5G192000, AALP_AA5G199700, AALP_AA5G211400, AALP_AA5G212900, AALP_AA5G225600, AALP_AA5G227300, AALP_AA5G229700, AALP_AA5G248500, AALP_AA5G257200, AALP_AA5G265500, AALP_AA5G272700, AALP_AA5G289400, AALP_AA5G293500, AALP_AA6G010400, AALP_AA6G010800, AALP_AA6G012700, AALP_AA6G014900, AALP_AA6G022700, AALP_AA6G023100, AALP_AA6G039900, AALP_AA6G041000, AALP_AA6G042000, AALP_AA6G046000,
AALP_AA6G052200, AALP_AA6G052400, AALP_AA6G067000, AALP_AA6G068600, AALP_AA6G072900, AALP_AA6G080700, AALP_AA6G092100, AALP_AA6G092800, AALP_AA6G099000, AALP_AA6G099400, AALP_AA6G108100, AALP_AA6G113300, AALP_AA6G116500, AALP_AA6G121600, AALP_AA6G125300, AALP_AA6G126400, AALP_AA6G133200, AALP_AA6G133700, AALP_AA6G137500, AALP_AA6G139000, AALP_AA6G145000, AALP_AA6G158700, AALP_AA6G168100, AALP_AA6G170900, AALP_AA6G181200,
AALP_AA6G181700, AALP_AA6G183600, AALP_AA6G192600, AALP_AA6G197000, AALP_AA6G198900, AALP_AA6G202900, AALP_AA6G203100, AALP_AA6G203800, AALP_AA6G212400, AALP_AA6G214500, AALP_AA6G217800, AALP_AA6G219900, AALP_AA6G222600, AALP_AA6G222900, AALP_AA6G224900, AALP_AA6G229300, AALP_AA6G229500, AALP_AA6G233600, AALP_AA6G233900, AALP_AA6G234400, AALP_AA6G238500, AALP_AA6G240800, AALP_AA6G241000, AALP_AA6G242500, AALP_AA6G246400,
AALP_AA6G249400, AALP_AA6G250400, AALP_AA6G259900, AALP_AA6G265300, AALP_AA6G278500, AALP_AA6G280400, AALP_AA6G283800, AALP_AA6G283900, AALP_AA6G297800, AALP_AA6G301400, AALP_AA6G312300, AALP_AA6G320400, AALP_AA6G330800, AALP_AA6G333000, AALP_AA6G333500, AALP_AA6G341900, AALP_AA6G342000, AALP_AA6G342100, AALP_AA6G348800, AALP_AA7G001000, AALP_AA7G016100, AALP_AA7G016600, AALP_AA7G024900, AALP_AA7G033200, AALP_AA7G033500,
AALP_AA7G038400, AALP_AA7G038700, AALP_AA7G043800, AALP_AA7G047300, AALP_AA7G047500, AALP_AA7G053100, AALP_AA7G054000, AALP_AA7G055600, AALP_AA7G067000, AALP_AA7G071500, AALP_AA7G076100, AALP_AA7G083900, AALP_AA7G089500, AALP_AA7G093200, AALP_AA7G100200, AALP_AA7G101800, AALP_AA7G103700, AALP_AA7G104100, AALP_AA7G119400, AALP_AA7G121800, AALP_AA7G124700, AALP_AA7G127800, AALP_AA7G130200, AALP_AA7G132100, AALP_AA7G132600,
AALP_AA7G132700, AALP_AA7G133100, AALP_AA7G133200, AALP_AA7G133300, AALP_AA7G136300, AALP_AA7G138600, AALP_AA7G139100, AALP_AA7G140500, AALP_AA7G140600, AALP_AA7G141500, AALP_AA7G144700, AALP_AA7G145700, AALP_AA7G145900, AALP_AA7G146000, AALP_AA7G152400, AALP_AA7G158900, AALP_AA7G159000, AALP_AA7G162600, AALP_AA7G165800, AALP_AA7G165900, AALP_AA7G172500, AALP_AA7G180100, AALP_AA7G181000, AALP_AA7G200700, AALP_AA7G205600,
AALP_AA7G208300, AALP_AA7G211100, AALP_AA7G214600, AALP_AA7G217500, AALP_AA7G219300, AALP_AA7G219700, AALP_AA7G234600, AALP_AA7G236900, AALP_AA7G237700, AALP_AA7G242700, AALP_AA7G267800, AALP_AA7G278000, AALP_AA7G278600, AALP_AA8G008800, AALP_AA8G011300, AALP_AA8G014300, AALP_AA8G015200, AALP_AA8G020200, AALP_AA8G025400, AALP_AA8G025600, AALP_AA8G030900, AALP_AA8G032200, AALP_AA8G035800, AALP_AA8G037000, AALP_AA8G041700,
AALP_AA8G043800, AALP_AA8G048900, AALP_AA8G049000, AALP_AA8G055800, AALP_AA8G059600, AALP_AA8G061500, AALP_AA8G063000, AALP_AA8G082300, AALP_AA8G082400, AALP_AA8G083500, AALP_AA8G118900, AALP_AA8G119000, AALP_AA8G125000, AALP_AA8G137900, AALP_AA8G138300, AALP_AA8G150000, AALP_AA8G150600, AALP_AA8G159300, AALP_AA8G161600, AALP_AA8G165300, AALP_AA8G165400, AALP_AA8G172200, AALP_AA8G176300, AALP_AA8G176400, AALP_AA8G177100,
AALP_AA8G185100, AALP_AA8G185600, AALP_AA8G186900, AALP_AA8G191200, AALP_AA8G197000, AALP_AA8G201400, AALP_AA8G206800, AALP_AA8G207600, AALP_AA8G210300, AALP_AA8G212600, AALP_AA8G224400, AALP_AA8G235900, AALP_AA8G246000, AALP_AA8G249200, AALP_AA8G256500, AALP_AA8G258800, AALP_AA8G267900, AALP_AA8G270300, AALP_AA8G271400, AALP_AA8G272900, AALP_AA8G282000, AALP_AA8G288400, AALP_AA8G290800, AALP_AA8G294100, AALP_AA8G297600,
AALP_AA8G298200, AALP_AA8G306300, AALP_AA8G310900, AALP_AA8G316800, AALP_AA8G322500, AALP_AA8G326100, AALP_AA8G326700, AALP_AA8G329800, AALP_AA8G330900, AALP_AA8G333500, AALP_AA8G335600, AALP_AA8G336200, AALP_AA8G340300, AALP_AA8G345300, AALP_AA8G360000, AALP_AA8G361900, AALP_AA8G362000, AALP_AA8G369400, AALP_AA8G391100, AALP_AA8G394800, AALP_AA8G394900, AALP_AA8G395900, AALP_AA8G396000, AALP_AA8G401700, AALP_AA8G407900,
AALP_AA8G412700, AALP_AA8G412800, AALP_AA8G421300, AALP_AA8G427600, AALP_AA8G430600, AALP_AA8G432900, AALP_AA8G439200, AALP_AA8G444500, AALP_AA8G454400, AALP_AA8G455600, AALP_AA8G456200, AALP_AA8G473900, AALP_AA8G491200, AALP_AA8G492500, AALP_AA8G492600, AALP_AA8G492700, AALP_AA8G496900, AALP_AA8G503100, AALP_AA8G503500, AALP_AA8G512600, AALP_AAs39002U000800, AALP_AAs39075U000100, AALP_AAs39140U000200, AALP_AAs39232U000100, AALP_AAs39369U000100,
AALP_AAs40338U000200, AALP_AAs40498U000900, AALP_AAs40836U000100, AALP_AAs41740U000200, AALP_AAs42001U000100, AALP_AAs42226U000300, AALP_AAs42226U000400, AALP_AAs42753U000300, AALP_AAs43032U000100, AALP_AAs43195U000100, AALP_AAs43319U000100, AALP_AAs43442U000100, AALP_AAs45023U000100, AALP_AAs45037U000200, AALP_AAs45693U000100, AALP_AAs45876U000100, AALP_AAs45969U000100, AALP_AAs46448U000300, AALP_AAs46587U000100, AALP_AAs46602U000100, AALP_AAs46970U000100, AALP_AAs47492U000400, AALP_AAs47721U000100, AALP_AAs48236U000200, AALP_AAs48252U000900,
AALP_AAs48252U001000, AALP_AAs48252U001600, AALP_AAs48356U000200, AALP_AAs48501U000300, AALP_AAs48506U000100, AALP_AAs48907U000100, AALP_AAs49362U000300, AALP_AAs49454U000100, AALP_AAs49767U000200, AALP_AAs50312U000200, AALP_AAs50394U000100, AALP_AAs50814U000100, AALP_AAs51542U000100, AALP_AAs51708U000100, AALP_AAs51720U000700, AALP_AAs51730U000100, AALP_AAs52075U000100, AALP_AAs52520U000200, AALP_AAs52895U000200, AALP_AAs52928U000100, AALP_AAs52928U000500, AALP_AAs53541U000100, AALP_AAs53979U000100, AALP_AAs54424U000300, AALP_AAs54771U000100,
AALP_AAs55026U000500, AALP_AAs55400U000100, AALP_AAs56274U000100, AALP_AAs57609U000300, AALP_AAs58144U000100, AALP_AAs58574U000700, AALP_AAs58848U000200, AALP_AAs59333U000200, AALP_AAs60231U000100, AALP_AAs60231U000200, AALP_AAs61025U000200, AALP_AAs61025U000300, AALP_AAs62112U000200, AALP_AAs62112U000300, AALP_AAs62920U000300, AALP_AAs62920U001000, AALP_AAs63292U000100, AALP_AAs63728U000100, AALP_AAs63887U000100, AALP_AAs63887U000200, AALP_AAs64104U000600, AALP_AAs64964U000100, AALP_AAs65095U000100, AALP_AAs65095U000200, AALP_AAs65137U000100,
AALP_AAs65529U000300, AALP_AAs65934U000800, AALP_AAs66164U000100, AALP_AAs66813U000100, AALP_AAs67142U000200, AALP_AAs67164U000100, AALP_AAs67487U000300, AALP_AAs67532U000900, AALP_AAs67539U000100, AALP_AAs67539U000200, AALP_AAs67670U000200, AALP_AAs67696U000500, AALP_AAs67825U000100, AALP_AAs67875U000300, AALP_AAs68418U000100, AALP_AAs68437U000400, AALP_AAs68488U000200, AALP_AAs68615U000100, AALP_AAs68684U000100, AALP_AAs68695U000300, AALP_AAs68745U000100, AALP_AAs69275U000100, AALP_AAs69811U000100, AALP_AAs69811U000200, AALP_AAs69884U000100,
AALP_AAs70172U000100, AALP_AAs70435U000200, AALP_AAs70527U000200, AALP_AAs72564U000100, AALP_AAs72564U000200, AALP_AAs72716U000100, AALP_AAs72841U000200, AALP_AAs72936U000100, AALP_AAs72951U000400, AALP_AAs73115U000100, AALP_AAs73170U000100, AALP_AAs73359U000200, AALP_AAs73729U000100, AALP_AAs74350U000100

Regulon: AALP_AA3G190500 targets
